A KEGG organism pathway
Organism: Vreelandella neptunia ATCC BAA-805 (Prokaryotes > Bacteria > other Gammaproteobacteria > Vreelandella)
Projected from a reference pathway through KEGG orthologs, so not all of it need apply to this organism.

[Reaction sequence 1]
1. Sedoheptulose 7-phosphate <=> D-glycero-beta-D-manno-Heptose 7-phosphate (R05645, EC 5.3.1.28). Catalysed by D-sedoheptulose 7-phosphate isomerase: SR894_07450.
2. D-glycero-beta-D-manno-Heptose 7-phosphate => D-glycero-beta-D-manno-Heptose 1,7-bisphosphate. ATP + D-glycero-beta-D-manno-Heptose 7-phosphate <=> ADP + D-glycero-beta-D-manno-Heptose 1,7-bisphosphate (R05646, EC 2.7.1.167). Catalysed by D-beta-D-heptose 7-phosphate kinase / D-beta-D-heptose 1-phosphate adenosyltransferase: hldE (SR894_22640).
3. D-glycero-beta-D-manno-Heptose 1,7-bisphosphate => D-glycero-beta-D-manno-Heptose 1-phosphate. D-glycero-beta-D-manno-Heptose 1,7-bisphosphate + H2O <=> D-glycero-beta-D-manno-Heptose 1-phosphate + Orthophosphate (R05647, EC 3.1.3.82). Catalysed by D-glycero-D-manno-heptose 1,7-bisphosphate phosphatase: gmhB (SR894_22570).
4. D-glycero-beta-D-manno-Heptose 1-phosphate => ADP-D-glycero-beta-D-manno-heptose. ATP + D-glycero-beta-D-manno-Heptose 1-phosphate <=> Diphosphate + ADP-D-glycero-beta-D-manno-heptose (R05644, EC 2.7.7.70). Catalysed by D-beta-D-heptose 7-phosphate kinase / D-beta-D-heptose 1-phosphate adenosyltransferase: hldE.
5. ADP-D-glycero-beta-D-manno-heptose <=> ADP-L-glycero-beta-D-manno-heptose (R05176, EC 5.1.3.20). Catalysed by ADP-L-glycero-D-manno-heptose 6-epimerase: rfaD (SR894_22585).

[Reaction sequence 2]
1. D-Ribulose 5-phosphate <=> D-Arabinose 5-phosphate. D-Arabinose 5-phosphate <=> D-Ribulose 5-phosphate (R01530, EC 5.3.1.13). Catalysed by arabinose-5-phosphate isomerase: SR894_07340.
2. D-Arabinose 5-phosphate => 3-Deoxy-D-manno-octulosonate 8-phosphate. 3-Deoxy-D-manno-octulosonate 8-phosphate + Orthophosphate <=> Phosphoenolpyruvate + D-Arabinose 5-phosphate + H2O (R03254, EC 2.5.1.55). Catalysed by 2-dehydro-3-deoxyphosphooctonate aldolase (KDO 8-P synthase): kdsA (SR894_03055).
3. 3-Deoxy-D-manno-octulosonate 8-phosphate => 3-Deoxy-D-manno-octulosonate. 3-Deoxy-D-manno-octulosonate 8-phosphate + H2O <=> 3-Deoxy-D-manno-octulosonate + Orthophosphate (R03350, EC 3.1.3.45). Catalysed by 3-deoxy-D-manno-octulosonate 8-phosphate phosphatase (KDO 8-P phosphatase): SR894_07335.
4. 3-Deoxy-D-manno-octulosonate => CMP-3-deoxy-D-manno-octulosonate. CTP + 3-Deoxy-D-manno-octulosonate <=> Diphosphate + CMP-3-deoxy-D-manno-octulosonate (R03351, EC 2.7.7.38). Catalysed by 3-deoxy-manno-octulosonate cytidylyltransferase (CMP-KDO synthetase): kdsB (SR894_07620).

[Reaction sequence 3]
1. D-Glucose 1-phosphate => dTDP-glucose. dTTP + D-Glucose 1-phosphate <=> Diphosphate + dTDP-glucose (R02328, EC 2.7.7.24). Catalysed by glucose-1-phosphate thymidylyltransferase: rfbA (SR894_06140).
2. dTDP-glucose => dTDP-4-oxo-6-deoxy-D-glucose. dTDP-glucose <=> dTDP-4-oxo-6-deoxy-D-glucose + H2O (R06513, EC 4.2.1.46). Catalysed by dTDP-glucose 4,6-dehydratase: rfbB (SR894_06130).
3. dTDP-4-oxo-6-deoxy-D-glucose <=> dTDP-4-dehydro-beta-L-rhamnose (R06514, EC 5.1.3.13). Catalysed by dTDP-4-dehydrorhamnose 3,5-epimerase: rfbC (SR894_06145).
4. dTDP-4-dehydro-beta-L-rhamnose => dTDP-L-rhamnose. dTDP-L-rhamnose + NADP+ <=> dTDP-4-dehydro-beta-L-rhamnose + NADPH + H+ (R02777, EC 1.1.1.133). Catalysed by dTDP-4-dehydrorhamnose reductase: SR894_00360, rfbD (SR894_06135).

[Reaction sequence 4 (genes listed for only part of it)]
1. Sedoheptulose 7-phosphate <=> D-glycero-alpha-D-manno-Heptose 7-phosphate (R09769, EC 5.3.1.28). Catalysed by D-sedoheptulose 7-phosphate isomerase: SR894_07450.
2. D-glycero-alpha-D-manno-Heptose 7-phosphate => D-glycero-alpha-D-manno-Heptose 1,7-bisphosphate. Reaction R09770. No gene is listed for this step.
3. D-glycero-alpha-D-manno-Heptose 1,7-bisphosphate => D-glycero-alpha-D-manno-Heptose 1-phosphate. D-glycero-alpha-D-manno-Heptose 1,7-bisphosphate + H2O <=> D-glycero-alpha-D-manno-Heptose 1-phosphate + Orthophosphate (R09771, EC 3.1.3.83). Catalysed by D-glycero-D-manno-heptose 1,7-bisphosphate phosphatase: gmhB.
4. D-glycero-alpha-D-manno-Heptose 1-phosphate => GDP-D-glycero-alpha-D-manno-heptose. Reaction R09772. No gene is listed for this step.

[Further reactions]
  UDP-glucose => UDP-glucuronate. UDP-glucose + H2O + 2 NAD+ <=> UDP-glucuronate + 2 NADH + 2 H+ (R00286, EC 1.1.1.22). Catalysed by UDPglucose 6-dehydrogenase: SR894_10375, SR894_17440.
  CDP-4-dehydro-6-deoxy-D-glucose => CDP-4-dehydro-3,6-dideoxy-D-glucose. CDP-4-dehydro-3,6-dideoxy-D-glucose + NAD+ + H2O <=> CDP-4-dehydro-6-deoxy-D-glucose + NADH + H+ (R03391, EC 1.17.1.1). Catalysed by CDP-4-dehydro-6-deoxyglucose reductase, E3: SR894_02165.
  CDP-4-dehydro-6-deoxy-D-glucose => CDP-4-dehydro-3,6-dideoxy-D-glucose. CDP-4-dehydro-3,6-dideoxy-D-glucose + NADP+ + H2O <=> CDP-4-dehydro-6-deoxy-D-glucose + NADPH + H+ (R03392, EC 1.17.1.1). Catalysed by CDP-4-dehydro-6-deoxyglucose reductase, E3: SR894_02165.
  D-Mannose 1-phosphate <=> GDP-mannose. GTP + D-Mannose 1-phosphate <=> Diphosphate + GDP-mannose (R00885, EC 2.7.7.13). Catalysed by mannose-1-phosphate guanylyltransferase: SR894_05020.
  D-Glucose 1-phosphate <=> UDP-glucose. UTP + D-Glucose 1-phosphate <=> Diphosphate + UDP-glucose (R00289, EC 2.7.7.9). Catalysed by UTP--glucose-1-phosphate uridylyltransferase: galU (SR894_10380).
  N-Acetyl-alpha-D-glucosamine 1-phosphate => UDP-N-acetyl-alpha-D-glucosamine. UTP + N-Acetyl-alpha-D-glucosamine 1-phosphate <=> Diphosphate + UDP-N-acetyl-alpha-D-glucosamine (R00416, EC 2.7.7.23). Catalysed by bifunctional UDP-N-acetylglucosamine pyrophosphorylase / glucosamine-1-phosphate N-acetyltransferase: glmU (SR894_22325).

This pathway is O-Antigen nucleotide sugar biosynthesis - Vreelandella neptunia ATCC BAA-805.
KEGG pathway hnp00541
Class: Metabolism > Glycan biosynthesis and metabolism

[Modules complete in this genome]
  CMP-KDO biosynthesis, ribulose-5P => CMP-KDO (M00063)
  ADP-LDmanHep biosynthesis, sedoheptulose-7P => ADP-LDmanHep (M00064)
  dTDP-L-Rha biosynthesis, Glc-1P => dTDP-L-Rha (M00793)
